FoF1-type ATP synthase in Salinivirga cyanobacteriivorans L21-Spi-D4

Genome GCF_001443605.1 (Bacteroidota); 8 of 12 orthologous groups present.

- AtpA, FoF1-type ATP synthase, alpha subunit (COG0056; EC 7.1.2.2): L21SP5_RS09890 (WP_057953090.1, 526 aa)
- AtpD, FoF1-type ATP synthase, beta subunit (COG0055; EC 7.1.2.2): L21SP5_RS09865 (WP_057953085.1, 503 aa)
- AtpG, FoF1-type ATP synthase, gamma subunit (COG0224; EC 7.1.2.2): L21SP5_RS09885 (WP_057953089.1, 291 aa)
- AtpH, FoF1-type ATP synthase, delta subunit (COG0712; EC 7.1.2.2): L21SP5_RS09895 (WP_057953091.1, 180 aa)
- AtpC, FoF1-type ATP synthase, epsilon subunit (COG0355; EC 7.1.2.2): L21SP5_RS09860 (WP_057953084.1, 81 aa)
- AtpB, FoF1-type ATP synthase, membrane subunit a (COG0356; EC 7.1.2.2): L21SP5_RS09910 (WP_057953094.1, 356 aa)
- AtpF, FoF1-type ATP synthase, membrane subunit b or b' (COG0711; EC 7.1.2.2): L21SP5_RS09900 (WP_057953092.1, 164 aa)
- AtpE, FoF1-type ATP synthase, membrane subunit c/Archaeal/vacuolar-type H+-ATPase, subunit K (COG0636; EC 7.1.2.2): L21SP5_RS09905 (WP_057953093.1, 83 aa)
Not found in this genome: AtpI (COG3312), AtpZ (COG5336), Atp1 (COG5756), AtpR (COG5757)
